One subsystem of EMBL GEMs Pilibacter termitis ATCC BAA 1030, a genome-scale metabolic model of Pilibacter termitis ATCC BAA 1030: 21 reactions and 1 gene.
The model file names no subsystems; reactions are grouped by the subsystem or pathway that their identifiers have in BiGG, VMH, KEGG or MetaCyc, so a group may be only a fragment of its pathway.

reaction | equation | compartment | EC | gene rule | PMID
(R)-Propane-1,2-diol transport via diffusion (extracellular to periplasm) | (R)-Propane-1,2-diol [extracellular space] <-> (R)-Propane-1,2-diol [periplasm] | several | - | - | -
LalaDgluMdapDala (pentapeptide) transport via diffusion (extracellular to periplasm) | L-alanine-D-glutamate-meso-2,6-diaminoheptanedioate-D-alanine [extracellular space] <-> L-alanine-D-glutamate-meso-2,6-diaminoheptanedioate-D-alanine [periplasm] | several | - | - | -
N-acetylmuramate transport via diffusion (extracellular to periplasm) | N-Acetylmuramate [extracellular space] -> N-Acetylmuramate [periplasm] | several | - | - | -
Adenine transport via diffusion (extracellular to periplasm) | Adenine [extracellular space] <-> Adenine [periplasm] | several | - | - | -
GlcNAc-anhMurNAc transport via diffusion (extracellular to periplasm) | N-Acetyl-D-glucosamine(anhydrous)N-Acetylmuramic acid [extracellular space] <-> N-Acetyl-D-glucosamine(anhydrous)N-Acetylmuramic acid [periplasm] | several | - | - | -
L-ascorbate transport via diffusion (extracellular to periplasm) | L-Ascorbate [extracellular space] <-> L-Ascorbate [periplasm] | several | - | - | -
Cadmium (Cd+2) transport via diffusion (extracellular to periplasm) | Cadmium [extracellular space] <-> Cadmium [periplasm] | several | - | - | -
Cellobiose transport transport via diffusion extracellular to periplasm | Cellobiose [extracellular space] <-> Cellobiose [periplasm] | several | - | WP_078806685.1 | -
Cellobiose transport via permease | Cellobiose [periplasm] -> Cellobiose [cytosol] | several | - | - | -
Cobalt (Co+2) transport via diffusion (extracellular to periplasm) | Co2+ [extracellular space] <-> Co2+ [periplasm] | several | - | - | -
Copper (Cu+2) transport via diffusion (extracellular to periplasm) | Cu2+ [extracellular space] <-> Cu2+ [periplasm] | several | - | - | -
L-cysteine transport via diffusion (extracellular to periplasm) | L-Cysteine [extracellular space] <-> L-Cysteine [periplasm] | several | - | - | -
D-Alanine transport via diffusion (extracellular to periplasm) | D-Alanine [extracellular space] <-> D-Alanine [periplasm] | several | - | - | -
D-arabinose transport via diffusion (extracellular to periplasm) | D Arabinose [extracellular space] <-> D Arabinose [periplasm] | several | - | WP_078806685.1 | -
Iron (II) transport via diffusion (extracellular to periplasm) | Fe2+ [extracellular space] <-> Fe2+ [periplasm] | several | - | - | -
H2O transport via diffusion (extracellular to periplasm) | H2O [extracellular space] <-> H2O [periplasm] | several | - | none (spontaneous) | -
Mercury (Hg+2) transport via diffusion (extracellular to periplasm) | Hg2+ [extracellular space] <-> Hg2+ [periplasm] | several | - | - | -
Ammonia transport via diffusion (extracellular to periplasm) | Ammonium [extracellular space] <-> Ammonium [periplasm] | several | - | none (spontaneous) | -
Nitrite transport via diffusion (extracellular to periplasm) | Nitrite [extracellular space] <-> Nitrite [periplasm] | several | - | - | -
L-serine transport via diffusion (extracellular to periplasm) | L-Serine [extracellular space] <-> L-Serine [periplasm] | several | - | - | -
L-threonine transport via diffusion (extracellular to periplasm) | L-Threonine [extracellular space] <-> L-Threonine [periplasm] | several | - | - | -

Subsystem: Transport, Outer Membrane Porin